38626 (GEMsforTrophicLevels): Serotonin and melatonin biosynthesis
Organism: Phascolarctos cinereus
18 reactions and 59 genes.

1. HMR_4537, EC 1.14.16.4
   O2 + tetrahydrobiopterin + tryptophan → 4alpha-hydroxytetrahydrobiopterin + 5-hydroxy-L-tryptophan  (cytosol)
   Genes: TPH1 or TPH2

2. HMR_4545, EC 4.1.1.28
   5-hydroxy-L-tryptophan + H+ → CO2 + serotonin  (cytosol)
   Genes: DDC
   Evidence: PMID 11513473

3. HMR_4546, EC 2.3.1.87
   acetyl-CoA + serotonin → CoA + H+ + N-acetyl-serotonin  (cytosol)
   Genes: AANAT

4. HMR_4547, EC 2.1.1.4
   N-acetyl-serotonin + SAM → H+ + melatonin + SAH  (cytosol)
   Genes: ASMT

5. HMR_4548, EC 1.14.14.1
   6-hydroxymelatonin + H+ ⇌ hydroxide + melatonin  (cytosol)
   Genes: ENSPCIG00000006282 or CYP1B1
   Evidence: PMID 12044950

6. HMR_4552
   hydroxide + melatonin ⇌ melatonin radical  (cytosol)
   Evidence: PMID 12044950

7. HMR_4553
   cyclic-3-hydroxymelatonin + H2O ⇌ hydroxide + melatonin radical  (cytosol)
   Evidence: PMID 12044950

8. HMR_4550, EC 1.13.11.52
   melatonin + O2 → formyl-N-acetyl-5-methoxykynurenamine  (cytosol)
   Genes: IDO2 or IDO1
   Evidence: PMID 12044950

9. HMR_4551
   2 formyl-N-acetyl-5-methoxykynurenamine + H2O2 → CO2 + formate + H+ + 2 N-acetyl-5-methoxykynuramine  (cytosol)
   Evidence: PMID 12044950

10. HMR_4554
   6-hydroxy-1,2,3,4-tetrahydro-beta-carboline + H2O ⇌ formaldehyde + serotonin  (cytosol)
   Evidence: PMID 8891913

11. HMR_4557, EC 1.13.11.52
   O2 + serotonin → formyl-5-hydroxykynurenamine  (cytosol)
   Genes: IDO2 or IDO1

12. HMR_4558, EC 1.4.3.4
   H2O + O2 + serotonin → 5-hydroxyindoleacetaldehyde + H+ + H2O2 + NH3  (cytosol)
   Genes: LOC110214856 or MAOA

13. HMR_4559, EC 1.2.1.3
   5-hydroxyindoleacetaldehyde + H2O + NAD+ → 5-hydroxyindoleacetate + 2 H+ + NADH  (cytosol)
   Genes: ALDH7A1 or ENSPCIG00000006739 or ALDH2 or ALDH3A2 or ALDH9A1
   Evidence: PMID 8155713, 8605195

14. HMR_4564, EC 2.1.1.4
   5-hydroxyindoleacetate + SAM → 5-methoxyindoleacetate + H+ + SAH  (cytosol)
   Genes: ASMT

15. HMR_4560, EC 1.2.3.1
   5-hydroxyindoleacetaldehyde + H2O + O2 → 5-hydroxyindoleacetate + H+ + H2O2  (cytosol)
   Genes: LOC110207271
   Evidence: PMID 11569919, 16143537

16. HMR_4561, EC 1.1.1.1
   5-hydroxyindoleacetaldehyde + H+ + NADPH ⇌ 5-hydroxytryptophol + NADP+  (cytosol)
   Genes: ENSPCIG00000001319 or LOC110209846 or LOC110203899 or ADH5 or LOC110209668 or ENSPCIG00000023507 or ADHFE1 or ENSPCIG00000031038 or ENSPCIG00000031896 or LOC110204693 or LOC110203901 or LOC110204407 or LOC110209639
   Evidence: PMID 10336614

17. HMR_4563, EC 2.1.1.6
   5-hydroxytryptophol + SAM → 5-methoxytryptophol + H+ + SAH  (cytosol)
   Genes: COMT or LRRC51 or TOMT
   Evidence: PMID 7743212, 11821057

18. HMR_4549, EC 2.8.2.-
   6-hydroxymelatonin-sulfate + H+ ⇌ 6-hydroxymelatonin + sulfite  (cytosol)
   Genes: LOC110192488 or CHST2 or CHST9 or HS6ST3 or LOC110195665 or NDST1 or GAL3ST3 or HS6ST1 or GAL3ST4 or LOC110209826 or ENSPCIG00000013169 or SULT1C4 or HS2ST1 or CHST7 or SULT4A1 or NDST4 or CHST8 or ENSPCIG00000024742 or UST or LOC110203067 or NDST2 or GAL3ST2 or LOC110192446 or LOC110192535 or ENSPCIG00000035926 or CHST10